Organism: Hordeum vulgare
Source: MapMan bin assignment (PLAZA 5.0)

Genes assigned to this bin (1):
- Horvu_MOREX_2H01G751800

MapMan bin: DNA damage response > base excision repair (BER) > uracil repair DNA glycosylase (UNG)
Identifier: 14.5.9
Parent bin: DNA damage response > base excision repair (BER)
